Organism: Tenacibaculum lutimaris. Proteins placed by automatic annotation (unreviewed entries).

Member: glycine hydroxymethyltransferase (EC 2.1.2.1). Genes: glyA (C8N26_1521, A0A420E1D7)
  (6R)-5,10-methylene-5,6,7,8-tetrahydrofolate + glycine + H2O = (6S)-5,6,7,8-tetrahydrofolate + L-serine [RHEA:15481]
Member: methylenetetrahydrofolate reductase (NADH) (EC 1.5.1.54); methylenetetrahydrofolate reductase [NAD(P)H] (EC 1.5.1.20). Genes: C8N26_1669 (A0A420E2D9)
  (6S)-5-methyl-5,6,7,8-tetrahydrofolate + NAD(+) = (6R)-5,10-methylene-5,6,7,8-tetrahydrofolate + NADH + H(+) [RHEA:19821]
Member: formate--tetrahydrofolate ligase (EC 6.3.4.3). Genes: fhs (C8N26_0033, A0A420E3H8)
  (6S)-5,6,7,8-tetrahydrofolate + formate + ATP = (6R)-10-formyltetrahydrofolate + ADP + phosphate [RHEA:20221]
Member: methylenetetrahydrofolate dehydrogenase (NADP(+)) (EC 1.5.1.5); methenyltetrahydrofolate cyclohydrolase (EC 3.5.4.9). Genes: folD (C8N26_1391, A0A420E0X3)
  (6R)-5,10-methylene-5,6,7,8-tetrahydrofolate + NADP(+) = (6R)-5,10-methenyltetrahydrofolate + NADPH [RHEA:22812]
  (6R)-5,10-methenyltetrahydrofolate + H2O = (6R)-10-formyltetrahydrofolate + H(+) [RHEA:23700]

Pathway: tetrahydrofolate interconversion (one-carbon metabolism) in Tenacibaculum lutimaris.
